Organism: Zostera marina
Source: MapMan bin assignment (PLAZA 5.0)

Genes assigned to this bin (1):
- Zosma03g22600

MapMan bin: Lipid metabolism > lipid degradation > fatty acid degradation > auxiliary degradation activities > dienoyl-CoA reductase
Identifier: 5.7.3.5.3
Parent bin: Lipid metabolism > lipid degradation > fatty acid degradation > auxiliary degradation activities
